# Cell cycle > organelle machineries

Organism: Cyanidioschyzon merolae
Source: MapMan bin assignment (Mercator4 X4, Ensembl Plants 39)

Cell cycle > organelle machineries > DNA replication (7):
- CYME_CMT462C (bacterial DNA polymerase I)
- CYME_CMS243C (DNA gyrase subunit A precursor)
- CYME_CMK061C (DNA repair and recombination protein RecA, chloroplast precursor)
- CYME_CMH166C (DNA gyrase subunit B)
- CYME_CMO270C (plant organellar DNA polymerase)
- CYME_CMI252C (DNA topoisomerase I)
- CYME_CMI135C (single strand binding protein, SSB)

Cell cycle > organelle machineries > organelle fission (6):
CYME_CML183C CYME_CMQ197C CMN259C CYME_CME019C CYME_CMN262C CYME_CMS004C

Identifier: 13.5
Parent bin: Cell cycle
Child terms with annotated genes: Cell cycle > organelle machineries > DNA replication (7); Cell cycle > organelle machineries > organelle fission (6)
